# Lipoic acid metabolism - Kaistella carnis
KEGG pathway ccas00785
Organism: Kaistella carnis (Prokaryotes > Bacteria > Bacteroidota > Kaistella)
The steps and any description are KEGG's general ones. This genome's genes are matched to them by orthology.
Class: Metabolism > Metabolism of cofactors and vitamins

## Pyruvate oxidation, pyruvate => acetyl-CoA (module M00307, complete in this genome)
1. Pyruvate + Thiamin diphosphate => 2-(alpha-Hydroxyethyl)thiamine diphosphate. Pyruvate + Thiamin diphosphate <=> 2-(alpha-Hydroxyethyl)thiamine diphosphate + CO2 (R00014, EC 1.2.4.1). Catalysed by pyruvate dehydrogenase E1 component subunit alpha: pdhA (EIB73_02400); pyruvate dehydrogenase E1 component subunit beta: EIB73_05310.
2. 2-(alpha-Hydroxyethyl)thiamine diphosphate + Enzyme N6-(lipoyl)lysine <=> [Dihydrolipoyllysine-residue acetyltransferase] S-acetyldihydrolipoyllysine + Thiamin diphosphate (R03270, EC 1.2.4.1). Catalysed by pyruvate dehydrogenase E1 component subunit alpha: pdhA; pyruvate dehydrogenase E1 component subunit beta: EIB73_05310.
3. [Dihydrolipoyllysine-residue acetyltransferase] S-acetyldihydrolipoyllysine => Acetyl-CoA + Enzyme N6-(dihydrolipoyl)lysine. Acetyl-CoA + Enzyme N6-(dihydrolipoyl)lysine <=> CoA + [Dihydrolipoyllysine-residue acetyltransferase] S-acetyldihydrolipoyllysine (R02569, EC 2.3.1.12). Catalysed by pyruvate dehydrogenase E2 component (dihydrolipoyllysine-residue acetyltransferase): EIB73_02405.
- Alternative to steps 1-3: Pyruvate => Acetyl-CoA. Pyruvate + CoA + NAD+ <=> Acetyl-CoA + CO2 + NADH + H+ (R00209, EC 1.2.1.104). Catalysed by pyruvate dehydrogenase E1 component subunit alpha: pdhA; pyruvate dehydrogenase E1 component subunit beta: EIB73_05310; dihydrolipoyl dehydrogenase: lpdA (EIB73_03355), lpdA (EIB73_04320); pyruvate dehydrogenase E2 component (dihydrolipoyllysine-residue acetyltransferase): EIB73_02405.
4. Enzyme N6-(dihydrolipoyl)lysine <=> Enzyme N6-(lipoyl)lysine. Enzyme N6-(dihydrolipoyl)lysine + NAD+ <=> Enzyme N6-(lipoyl)lysine + NADH + H+ (R07618, EC 1.8.1.4). Catalysed by dihydrolipoyl dehydrogenase: lpdA.

## Lipoic acid biosynthesis, plants and bacteria, octanoyl-ACP => dihydrolipoyl-E2/H (module M00881, complete in this genome)
1. Octanoyl-[acp] => [Lipoyl-carrier protein E2]-N6-octanoyl-L-lysine. Octanoyl-[acp] + Lipoyl-carrier protein E2 <=> [Lipoyl-carrier protein E2]-N6-octanoyl-L-lysine + Acyl-carrier protein (R12427, EC 2.3.1.181). Catalysed by lipoyl(octanoyl) transferase: lipB (EIB73_01930).
2. [Lipoyl-carrier protein E2]-N6-octanoyl-L-lysine => Enzyme N6-(dihydrolipoyl)lysine. [Lipoyl-carrier protein E2]-N6-octanoyl-L-lysine + [Fe-S] cluster scaffold protein carrying a [4Fe-4S]2+ cluster + 2 S-Adenosyl-L-methionine + 2 Reduced [2Fe-2S] ferredoxin + 8 H+ <=> Enzyme N6-(dihydrolipoyl)lysine + [Fe-S] cluster scaffold protein + 2 Hydrogen sulfide + 4 Fe2+ + 2 L-Methionine + 2 5'-Deoxyadenosine + 2 Oxidized [2Fe-2S] ferredoxin (R12423, EC 2.8.1.8). Catalysed by lipoyl synthase: lipA (EIB73_14195).
3. From the substrate of step 1: Octanoyl-[acp] => [Glycine cleavage system H]-N6-octanoyl-L-lysine. Octanoyl-[acp] + Glycine cleavage system H <=> [Glycine cleavage system H]-N6-octanoyl-L-lysine + Acyl-carrier protein (R12428, EC 2.3.1.181). Catalysed by lipoyl(octanoyl) transferase: lipB.
4. [Glycine cleavage system H]-N6-octanoyl-L-lysine => Dihydrolipoylprotein. [Glycine cleavage system H]-N6-octanoyl-L-lysine + [Fe-S] cluster scaffold protein carrying a [4Fe-4S]2+ cluster + 2 S-Adenosyl-L-methionine + 2 Reduced [2Fe-2S] ferredoxin + 8 H+ <=> Dihydrolipoylprotein + [Fe-S] cluster scaffold protein + 2 Hydrogen sulfide + 4 Fe2+ + 2 L-Methionine + 2 5'-Deoxyadenosine + 2 Oxidized [2Fe-2S] ferredoxin (R12424, EC 2.8.1.8). Catalysed by lipoyl synthase: lipA.

## Glycine cleavage system (module M00621, complete in this genome)
1. Glycine + Lipoylprotein <=> [Protein]-S8-aminomethyldihydrolipoyllysine + CO2 (R03425, EC 1.4.4.2). Catalysed by glycine cleavage system P protein (glycine dehydrogenase): gcvP (EIB73_04590).
2. [Protein]-S8-aminomethyldihydrolipoyllysine + Tetrahydrofolate <=> Dihydrolipoylprotein + 5,10-Methylenetetrahydrofolate + Ammonia (R04125, EC 2.1.2.10). Catalysed by glycine cleavage system T protein (aminomethyltransferase): gcvT (EIB73_14925).
3. Dihydrolipoylprotein <=> Lipoylprotein. Dihydrolipoylprotein + NAD+ <=> Lipoylprotein + NADH + H+ (R03815, EC 1.8.1.4). Catalysed by dihydrolipoyl dehydrogenase: lpdA.
4. From the substrate of step 2: Glycine + Tetrahydrofolate => Ammonia + 5,10-Methylenetetrahydrofolate. Glycine + Tetrahydrofolate + NAD+ <=> 5,10-Methylenetetrahydrofolate + Ammonia + CO2 + NADH + H+ (R01221, EC 1.4.1.27). Catalysed by glycine cleavage system P protein (glycine dehydrogenase): gcvP; dihydrolipoyl dehydrogenase: lpdA; glycine cleavage system T protein (aminomethyltransferase): gcvT; glycine cleavage system H protein: gcvH (EIB73_06950).

## Further reactions
- 2-Oxoglutarate + Thiamin diphosphate => 3-Carboxy-1-hydroxypropyl-ThPP. 2-Oxoglutarate + Thiamin diphosphate <=> 3-Carboxy-1-hydroxypropyl-ThPP + CO2 (R00621, EC 1.2.4.2). Catalysed by 2-oxoglutarate dehydrogenase E1 component: EIB73_00905.
- 3-Carboxy-1-hydroxypropyl-ThPP + Enzyme N6-(lipoyl)lysine <=> [Dihydrolipoyllysine-residue succinyltransferase] S-succinyldihydrolipoyllysine + Thiamin diphosphate (R03316, EC 1.2.4.2). Catalysed by 2-oxoglutarate dehydrogenase E1 component: EIB73_00905.
- Links Thiamin diphosphate + 3-Methyl-2-oxobutanoic acid and 2-Methyl-1-hydroxypropyl-ThPP. 3-Methyl-2-oxobutanoic acid + Thiamin diphosphate <=> 2-Methyl-1-hydroxypropyl-ThPP + CO2 (R07599, EC 1.2.4.4). Catalysed by 2-oxoisovalerate dehydrogenase E1 component: EIB73_02750.
- Links 2-Methyl-1-hydroxypropyl-ThPP + Enzyme N6-(lipoyl)lysine and Thiamin diphosphate + [Dihydrolipoyllysine-residue (2-methylpropanoyl)transferase] S-(2-methylpropanoyl)dihydrolipoyllysine. 2-Methyl-1-hydroxypropyl-ThPP + Enzyme N6-(lipoyl)lysine <=> [Dihydrolipoyllysine-residue (2-methylpropanoyl)transferase] S-(2-methylpropanoyl)dihydrolipoyllysine + Thiamin diphosphate (R07600, EC 1.2.4.4). Catalysed by 2-oxoisovalerate dehydrogenase E1 component: EIB73_02750.
- Links Thiamin diphosphate + 4-Methyl-2-oxopentanoate and 3-Methyl-1-hydroxybutyl-ThPP. 4-Methyl-2-oxopentanoate + Thiamin diphosphate <=> 3-Methyl-1-hydroxybutyl-ThPP + CO2 (R07601, EC 1.2.4.4). Catalysed by 2-oxoisovalerate dehydrogenase E1 component: EIB73_02750.
- Links 3-Methyl-1-hydroxybutyl-ThPP + Enzyme N6-(lipoyl)lysine and Thiamin diphosphate + [Dihydrolipoyllysine-residue (2-methylpropanoyl)transferase] S-(3-methylbutanoyl)dihydrolipoyllysine. 3-Methyl-1-hydroxybutyl-ThPP + Enzyme N6-(lipoyl)lysine <=> [Dihydrolipoyllysine-residue (2-methylpropanoyl)transferase] S-(3-methylbutanoyl)dihydrolipoyllysine + Thiamin diphosphate (R07602, EC 1.2.4.4). Catalysed by 2-oxoisovalerate dehydrogenase E1 component: EIB73_02750.
- Links Thiamin diphosphate + (S)-3-Methyl-2-oxopentanoic acid and 2-Methyl-1-hydroxybutyl-ThPP. (S)-3-Methyl-2-oxopentanoic acid + Thiamin diphosphate <=> 2-Methyl-1-hydroxybutyl-ThPP + CO2 (R07603, EC 1.2.4.4). Catalysed by 2-oxoisovalerate dehydrogenase E1 component: EIB73_02750.
- Links 2-Methyl-1-hydroxybutyl-ThPP + Enzyme N6-(lipoyl)lysine and Thiamin diphosphate + [Dihydrolipoyllysine-residue (2-methylpropanoyl)transferase] S-(2-methylbutanoyl)dihydrolipoyllysine. 2-Methyl-1-hydroxybutyl-ThPP + Enzyme N6-(lipoyl)lysine <=> [Dihydrolipoyllysine-residue (2-methylpropanoyl)transferase] S-(2-methylbutanoyl)dihydrolipoyllysine + Thiamin diphosphate (R07604, EC 1.2.4.4). Catalysed by 2-oxoisovalerate dehydrogenase E1 component: EIB73_02750.
- [Dihydrolipoyllysine-residue succinyltransferase] S-glutaryldihydrolipoyllysine => Enzyme N6-(dihydrolipoyl)lysine + Glutaryl-CoA. Glutaryl-CoA + Enzyme N6-(dihydrolipoyl)lysine <=> CoA + [Dihydrolipoyllysine-residue succinyltransferase] S-glutaryldihydrolipoyllysine (R02571, EC 2.3.1.61). Catalysed by 2-oxoglutarate dehydrogenase E2 component (dihydrolipoamide succinyltransferase): odhB (EIB73_00915), EIB73_01945.
- [Dihydrolipoyllysine-residue succinyltransferase] S-succinyldihydrolipoyllysine => Succinyl-CoA + Enzyme N6-(dihydrolipoyl)lysine. Succinyl-CoA + Enzyme N6-(dihydrolipoyl)lysine <=> CoA + [Dihydrolipoyllysine-residue succinyltransferase] S-succinyldihydrolipoyllysine (R02570, EC 2.3.1.61). Catalysed by 2-oxoglutarate dehydrogenase E2 component (dihydrolipoamide succinyltransferase): odhB, EIB73_01945.
- (R)-Lipoate => Lipoyl-AMP. ATP + (R)-Lipoate <=> Diphosphate + Lipoyl-AMP (R07770, EC 6.3.1.20). Catalysed by lipoate---protein ligase: EIB73_13525.
- Octanoic acid => [Lipoyl-carrier protein E2]-N6-octanoyl-L-lysine. ATP + Octanoic acid + Lipoyl-carrier protein E2 <=> [Lipoyl-carrier protein E2]-N6-octanoyl-L-lysine + AMP + Diphosphate (R12429, EC 6.3.1.20). Catalysed by lipoate---protein ligase: EIB73_13525.
- (R)-Lipoate => Lipoylprotein. ATP + (R)-Lipoate + Glycine cleavage system H <=> Lipoylprotein + AMP + Diphosphate (R12433, EC 6.3.1.20). Catalysed by lipoate---protein ligase: EIB73_13525.
- Dihydrolipoate => Dihydrolipoyl-AMP. ATP + Dihydrolipoate <=> Dihydrolipoyl-AMP + Diphosphate (R12434). Catalysed by lipoate---protein ligase: EIB73_13525.
- (R)-Lipoate => Enzyme N6-(lipoyl)lysine. ATP + (R)-Lipoate + Lipoyl-carrier protein E2 <=> Enzyme N6-(lipoyl)lysine + AMP + Diphosphate (R12449, EC 6.3.1.20). Catalysed by lipoate---protein ligase: EIB73_13525.

## Modules complete in this genome
- Glycine cleavage system (M00621)
- Pyruvate oxidation, pyruvate => acetyl-CoA (M00307)
- Lipoic acid biosynthesis, plants and bacteria, octanoyl-ACP => dihydrolipoyl-E2/H (M00881)
